Organism: Sulfobacillus acidophilus DSM 10332. Proteins placed by automatic annotation (unreviewed entries).

Sub-pathway: XMP from IMP
Step 1 of 1: IMP dehydrogenase (EC 1.1.1.205). Genes: guaB (Sulac_2690, G8TXU6)
  IMP + NAD(+) + H2O = XMP + NADH + H(+) [RHEA:11708]

Pathway: XMP biosynthesis via de novo pathway (purine metabolism) in Sulfobacillus acidophilus DSM 10332.
